Organism: Brassica oleracea
Source: MapMan bin assignment (PLAZA 5.0)

Genes assigned to this bin (2):
- BolC5t31593H
- BolC7t42045H

MapMan bin: Cytoskeleton organisation > actin and tubulin folding > Prefoldin co-chaperone complex > component PFD6
Identifier: 20.3.2.6
Parent bin: Cytoskeleton organisation > actin and tubulin folding > Prefoldin co-chaperone complex
